angiotensin III signaling pathway via AT2 receptor
Sus scrofa, Rat Genome Database Pathway Ontology annotations

The role of angiotensin type 2 receptor is less well understood. In rats, angiotensin III can mediate natriuresis through the activation of receptor type 2.

Identifier: PW:0000531
Parent terms: is a angiotensin III signaling pathway
Evidence codes: ISO sequence orthology

Genes annotated directly (2):
- AGT (angiotensinogen): ISO PMID:16380540
- AGTR2 (angiotensin II receptor type 2): ISO PMID:16380540
